Prephenate biosynthesis in Aquabacterium commune

Class: Metabolic intermediate biosynthesis. Proteins placed by automatic annotation (unreviewed entries).

Sub-pathway: prephenate from chorismate
Step 1 of 1: chorismate mutase (EC 5.4.99.5); prephenate dehydratase (EC 4.2.1.51). Genes: EV672_101571 (A0A4R6RP66)
  chorismate = prephenate [RHEA:13897]
  prephenate + H(+) = 3-phenylpyruvate + CO2 + H2O [RHEA:21648]
